# alpha-Linolenic acid metabolism - Trichosurus vulpecula (common brushtail)
KEGG pathway tvp00592
Organism: Trichosurus vulpecula (common brushtail) (Eukaryotes > Animals > Mammals > other Metatheria)
Derived from the reference map by orthology, which does not show that the pathway is active here.
Class: Metabolism > Lipid metabolism

## Reactions
  OPC8-CoA => trans-2-Enoyl-OPC8-CoA. OPC8-CoA + FAD <=> trans-2-Enoyl-OPC8-CoA + FADH2 (R07888, EC 1.3.3.6). Catalysed by acyl-CoA oxidase: ACOX1 (118846248), ACOX3 (118852987).
  3-Oxo-OPC8-CoA => OPC6-CoA. OPC6-CoA + Acetyl-CoA <=> CoA + 3-Oxo-OPC8-CoA (R07891, EC 2.3.1.16). Catalysed by acetyl-CoA acyltransferase 1: ACAA1 (118831156).
  OPC6-CoA => trans-2-Enoyl-OPC6-CoA. OPC6-CoA + FAD <=> trans-2-Enoyl-OPC6-CoA + FADH2 (R07892, EC 1.3.3.6). Catalysed by acyl-CoA oxidase: ACOX1, ACOX3.
  3-Oxo-OPC6-CoA => OPC4-CoA. OPC4-CoA + Acetyl-CoA <=> CoA + 3-Oxo-OPC6-CoA (R07895, EC 2.3.1.16). Catalysed by acetyl-CoA acyltransferase 1: ACAA1.
  OPC4-CoA => trans-2-Enoyl-OPC4-CoA. OPC4-CoA + FAD <=> trans-2-Enoyl-OPC4-CoA + FADH2 (R07896, EC 1.3.3.6). Catalysed by acyl-CoA oxidase: ACOX1, ACOX3.
  3-Oxo-OPC4-CoA => (+)-7-Isojasmonic acid CoA. (+)-7-Isojasmonic acid CoA + Acetyl-CoA <=> CoA + 3-Oxo-OPC4-CoA (R07899, EC 2.3.1.16). Catalysed by acetyl-CoA acyltransferase 1: ACAA1.
  (9Z,12Z,15Z)-Octadecatrienoic acid => Stearidonic acid. (9Z,12Z,15Z)-Octadecatrienoic acid + Reduced acceptor + Oxygen <=> Stearidonic acid + Acceptor + 2 H2O (R07861, EC 1.14.19.-). Catalysed by acyl-CoA 6-desaturase (Delta-6 desaturase): FADS2 (118853378).
  Phosphatidylcholine => (9Z,12Z,15Z)-Octadecatrienoic acid. Phosphatidylcholine + H2O <=> 1-Acyl-sn-glycero-3-phosphocholine + (9Z,12Z,15Z)-Octadecatrienoic acid (R07859, EC 3.1.1.4). Catalysed by secretory phospholipase A2: 118839499, 118839500, 118839501, PLA2G2F (118839506), PLA2G12A (118854116); phospholipase B1, membrane-associated: PLB1 (118842383); cytosolic phospholipase A2: PLA2G4E (118829281), PLA2G4F (118829366), 118829823, PLA2G4D (118829825), 118836273, 118838979, PLA2G4A (118845388); calcium-independent phospholipase A2: PLA2G6 (118850042); HRAS-like suppressor 3: 118854391.
  Phosphatidylcholine => (9Z,12Z,15Z)-Octadecatrienoic acid. Phosphatidylcholine + H2O <=> 2-Acyl-sn-glycero-3-phosphocholine + (9Z,12Z,15Z)-Octadecatrienoic acid (R07860, EC 3.1.1.32). Catalysed by HRAS-like suppressor 3: 118854391.
